EMBL GEMs Gryllotalpicola ginsengisoli DSM 22003: Citric Acid Cycle
Organism: Gryllotalpicola ginsengisoli DSM 22003
14 reactions and 18 genes.
The model file names no subsystems; reactions are grouped by the subsystem or pathway that their identifiers have in BiGG, VMH, KEGG or MetaCyc, so a group may be only a fragment of its pathway.

- CoA + S Succinyldihydrolipoamide => Succinyl-CoA + Dihydrolipoamide in the cytosol. Oxoglutarate dehydrogenase (dihydrolipoamide S-succinyltransferase) (EC 2.3.1.61), encoded by WP_022880892.1.
- ATP + CoA + Succinate <=> ADP + Phosphate + Succinyl-CoA in the cytosol. Succinyl-CoA synthetase (ADP-forming) (EC 6.2.1.5), encoded by WP_022882604.1 and WP_022882605.1.
- 2-Demethylmenaquinol 8 + Fumarate => 2-Demethylmenaquinone 8 + Succinate in the cytosol. Fumarate reductase (EC 1.3.99.1), encoded by WP_022881519.1 and WP_027479114.1 and WP_027479115.1 and WP_081416171.1.
- Fumarate + H2O <=> L-Malate in the cytosol. Fumarase (EC 4.2.1.2), encoded by WP_022881364.1.
- L-Malate + NAD+ <=> H+ + NADH + Oxaloacetate in the cytosol. Malate dehydrogenase (EC 1.1.1.37), encoded by WP_022882835.1.
- Acetyl-CoA + H2O + Oxaloacetate => Citrate + CoA + H+ in the cytosol. Citrate synthase (EC 2.3.3.3), encoded by WP_022881321.1 or WP_022882385.1 or WP_022883118.1 or WP_022883119.1.
- Citrate <=> Isocitrate in the cytosol. Aconitase (EC 4.2.1.3), encoded by WP_027478969.1.
- Isocitrate + NADP+ <=> 2-Oxoglutarate + CO2 + NADPH in the cytosol. Isocitrate dehydrogenase (NADP) (EC 1.1.1.42), encoded by WP_022882593.1.
- 2-Oxoglutarate + H+ => CO2 + Succinic semialdehyde in the cytosol. 2 oxoglutarate decarboxylase (EC 4.1.1.71), encoded by WP_081416157.1.
- Citrate => Acetate + Oxaloacetate in the cytosol. Citrate lyase (EC 4.1.3.6), encoded by WP_022882837.1.
- L-Malate + Ubiquinone-8 => Oxaloacetate + Ubiquinol-8 in the cytosol. Malate dehydrogenase (ubiquinone 8 as acceptor), encoded by WP_022882731.1.
- L-Malate + Menaquinone 8 => Menaquinol 8 + Oxaloacetate in the cytosol. Malate dehydrogenase (menaquinone 8 as acceptor), encoded by WP_022882731.1.
- Fumarate + Menaquinol 8 => Menaquinone 8 + Succinate in the cytosol. Fumarate reductase, encoded by WP_022881519.1 and WP_027479114.1 and WP_027479115.1 and WP_081416171.1.
- FADH2 + Fumarate => FAD + Succinate in the cytosol. Succinate dehydrogenase (EC 1.3.5.1), encoded by WP_022881519.1 and WP_027479114.1 and WP_027479115.1 and WP_081416171.1.